Riboflavin biosynthesis in Hoylesella enoeca

Class: Cofactor biosynthesis. Proteins placed by automatic annotation (unreviewed entries).

Sub-pathway: 2-hydroxy-3-oxobutyl phosphate from D-ribulose 5-phosphate
Step 1 of 1: 3,4-dihydroxy-2-butanone-4-phosphate synthase (EC 4.1.99.12); GTP cyclohydrolase II (EC 3.5.4.25). Genes: ribBA (AS203_01325, A0A0S2KIL4)
  D-ribulose 5-phosphate = (2S)-2-hydroxy-3-oxobutyl phosphate + formate + H(+) [RHEA:18457]
  GTP + 4 H2O = 2,5-diamino-6-hydroxy-4-(5-phosphoribosylamino)-pyrimidine + formate + 2 phosphate + 3 H(+) [RHEA:23704]

Sub-pathway: riboflavin from 2-hydroxy-3-oxobutyl phosphate and 5-amino-6-(D-ribitylamino)uracil
Step 1 of 2: 6,7-dimethyl-8-ribityllumazine synthase (EC 2.5.1.78). Genes: ribH (AS203_07935, A0A0S2KL36)
  (2S)-2-hydroxy-3-oxobutyl phosphate + 5-amino-6-(D-ribitylamino)uracil = 6,7-dimethyl-8-(1-D-ribityl)lumazine + phosphate + 2 H2O + H(+) [RHEA:26152]
